Path2Models BMID000000140504: Glutathione metabolism
Organism: Theileria parva strain Muguga
11 reactions and 9 genes.
The model assigns no subsystems; reactions are grouped by the KEGG pathway of their KEGG reaction, so a group may be only a fragment of its pathway. Arrows are two-way because the pipeline did not curate directions.

1. 6-phospho-D-gluconate:NADP+ 2-oxidoreductase (decarboxylating), EC 1.1.1.-, 1.1.1.44
   CO(2) + D-ribulose 5-phosphate(2-) + NADPH <=> 6-phosphonatooxy-D-gluconate + NADP(+)  (intracellular)
   Genes: pgdP [TP01_0193]

2. D-glucose-6-phosphate:NADP+ 1-oxidoreductase, EC 1.1.1.49
   H(+) + 6-O-phosphono-D-glucono-1,5-lactone + NADPH <=> NADP(+) + beta-D-glucose 6-phosphate(2-)  (intracellular)
   Genes: G6PD [TP03_0558]

3. Isocitrate:NADP+ oxidoreductase (decarboxylating), EC 1.1.1.42
   CO(2) + 2-oxoglutarate + NADPH <=> NADP(+) + isocitrate(3-)  (intracellular)
   Genes: idhM [TP04_0620]

4. trypanathione:NADP+ oxidoreductase, EC 1.8.1.12
   H(+) + trypanothione disulfide(1+) + NADPH <=> trypanothione(1+) + NADP(+)  (intracellular)
   Genes: RNR2 [TP01_0725] or RNR1 [TP03_0528]

5. 2'-deoxyribonucleoside-diphosphate:trypanothione-disulfide 2'-oxidoreductase, EC 1.17.4.1
   H2O + 2'-deoxyribonucleoside diphosphate + trypanothione disulfide(1+) <=> trypanothione(1+) + ribonucleoside diphosphate  (intracellular)
   Genes: RNR2 [TP01_0725] or RNR1 [TP03_0528]

6. trypanothione:hydroperoxide oxidoreductase, EC 1.11.1.15
   H2O + trypanothione disulfide(1+) + a primary alcohol <=> trypanothione(1+) + alkyl hydroperoxide  (intracellular)
   Genes: RNR2 [TP01_0725] or RNR1 [TP03_0528]

7. 2'-deoxyribonucleoside-diphosphate:tryparedoxin-disulfide 2'-oxidoreductase, EC 1.17.4.1
   H2O + 2'-deoxyribonucleoside diphosphate + Tryparedoxin disulfide <=> ribonucleoside diphosphate + Tryparedoxin  (intracellular)
   Genes: RNR2 [TP01_0725] or RNR1 [TP03_0528]

8. R04951, EC 3.4.11.1, 3.4.11.2, 3.4.11.23, 3.4.13.-
   H2O + R-S-Cysteinylglycine <=> S-alkyl-L-cysteine + glycine  (intracellular)
   Genes: MPA1 [TP01_0397] or pepA [TP04_0561]

9. gamma-L-glutamyl-L-cysteine:glycine ligase (ADP-forming), EC 6.3.2.3
   H(+) + glutathione + ADP + phosphate <=> glycine + ATP + L-gamma-glutamyl-L-cysteinate(1-)  (intracellular)
   Genes: GSH2 [TP01_0264]

10. L-glutamate:L-cysteine gamma-ligase (ADP-forming), EC 6.3.2.2
   H(+) + L-gamma-glutamyl-L-cysteinate(1-) + ADP + phosphate <=> ATP + L-cysteine zwitterion + L-glutamate  (intracellular)
   Genes: gcs-1 [TP03_0084]

11. L-cysteinylglycine dipeptidase, EC 3.4.11.1, 3.4.11.2, 3.4.11.23, 3.4.13.-, 3.4.13.18, 3.4.13.3
   H2O + L-cysteinylglycine <=> glycine + L-cysteine zwitterion  (intracellular)
   Genes: MPA1 [TP01_0397] or pepA [TP04_0561]

Genes: pgdP, G6PD, MPA1, pepA, idhM, GSH2, gcs-1, RNR2, RNR1